Metabolic network seed_Seed177416_3 of Francisella tularensis subsp. tularensis (strain SCHU S4 / Schu 4): one group of reactions.

- porphobilinogen:(4-[2-carboxyethyl]-3-[carboxymethyl]pyrrol-2-yl)methyltransferase (hydrolysing) (rxn00060): 4 porphobilinogen + H2O => hydroxymethylbilane + 4 NH4(+) [cytoplasm]. Genes: peg.697
- Phosphoenolpyruvate:3-phosphoshikimate 5-O-(1-carboxyvinyl)-transferase (rxn02476): 3-phosphoshikimate + phosphoenolpyruvate <=> 5-O-(1-carboxyvinyl)-3-phosphoshikimate + phosphate [cytoplasm]. Genes: peg.242
- R05611 (rxn12008): all-trans-heptaprenyl diphosphate + isopentenyl diphosphate => diphosphate + all-trans-octaprenyl diphosphate [cytoplasm]. Genes: peg.1124 or peg.520
- 2-amino-4-hydroxy-6-hydroxymethyl-7,8-dihydropteridine:4-aminobenzoate 2-amino-4-hydroxydihydropteridine-6-methenyltransferase (rxn02200): 4-aminobenzoate + 6-hydroxymethyl-7,8-dihydropterin <=> 7,8-dihydropteroate + H2O [cytoplasm]. Genes: peg.328
- geranylgeranyl-diphosphate:isopentenyl-diphosphate transtransferase (rxn05287): (2E,6E,10E)-geranylgeranyl diphosphate + isopentenyl diphosphate => diphosphate + (2E,6E,10E,14E)-geranylfarnesyl diphosphate [cytoplasm]. Genes: peg.1124 or peg.520
- R05612 (rxn03891): all-trans-hexaprenyl diphosphate + isopentenyl diphosphate => diphosphate + all-trans-heptaprenyl diphosphate [cytoplasm]. Genes: peg.1124 or peg.520
- R05613 (rxn03892): (2E,6E,10E,14E)-geranylfarnesyl diphosphate + isopentenyl diphosphate => diphosphate + all-trans-hexaprenyl diphosphate [cytoplasm]. Genes: peg.1124 or peg.520
- 2-amino-4-hydroxy-6-hydroxymethyl-7,8-dihydropteridine-diphosphate:4-aminobenzoate 2-amino-4-hydroxydihydropteridine-6-methenyltransferase (rxn02201): 4-aminobenzoate + (7,8-dihydropterin-6-yl)methyl diphosphate => diphosphate + 7,8-dihydropteroate [cytoplasm]. Genes: peg.328
- S-adenosylmethioninamine:putrescine 3-aminopropyltransferase (rxn01406): S-methyl-5'-thioadenosine + spermidine + H(+) <=> S-adenosyl 3-(methylsulfanyl)propylamine + putrescine [cytoplasm]. Genes: peg.978
- (2E,6E)-farnesyl-diphosphate:isopentenyl-diphosphate cistransferase (adding 8 isopentenyl units) (rxn04308): (2Z,6E,10E)-geranylgeranyl diphosphate + 7 isopentenyl diphosphate => 7 diphosphate + di-trans,octa-cis-undecaprenyl diphosphate [cytoplasm]. Genes: peg.752
- all-trans-octaprenyl-diphosphate:4-hydroxybenzoate 3-octaprenyltransferase (rxn03893): all-trans-octaprenyl diphosphate + 4-hydroxybenzoate => diphosphate + 4-hydroxy-3-(all-trans-octaprenyl)benzoate [cytoplasm]. Genes: peg.369
- glycerone phosphate:iminosuccinate alkyltransferase (cyclizing) (rxn02988): Iminoaspartate + dihydroxyacetone phosphate => H(+) + quinolinate + phosphate + 2 H2O [cytoplasm]. Genes: peg.1162
- Heme O synthase, mitochondrial (rxn08707): diphosphate + Fe(II)-heme o <=> (2E,6E)-farnesyl diphosphate + heme b + 2 H(+) + H2O [cytoplasm]. Genes: peg.721
- Phosphoenolpyruvate:UDP-N-acetyl-D-glucosamine 1-carboxyvinyl-transferase (rxn00461): UDP-N-acetyl-alpha-D-glucosamine + phosphoenolpyruvate <=> UDP-N-acetyl-3-O-(1-carboxyvinyl)-alpha-D-glucosamine + phosphate [cytoplasm]. Genes: peg.859
- phosphoenolpyruvate:D-arabinose-5-phosphate C-(1-carboxyvinyl)transferase (phosphate-hydrolysing, 2-carboxy-2-oxoethyl-forming) (rxn02331): D-arabinose 5-phosphate + phosphoenolpyruvate + H2O => 3-deoxy-alpha-D-manno-2-octulosonate-8-phosphate + phosphate [cytoplasm]. Genes: peg.159
- trans,trans-Farnesyl-diphosphate:isopentenyl-diphosphate farnesyltranstransferase (rxn01486): (2E,6E)-farnesyl diphosphate + isopentenyl diphosphate => diphosphate + (2E,6E,10E)-geranylgeranyl diphosphate [cytoplasm]. Genes: peg.1124 or peg.520
- ATP:L-methionine S-adenosyltransferase (rxn00126): ATP + L-methionine + H2O => diphosphate + S-adenosyl-L-methionine + phosphate [cytoplasm]. Genes: peg.601
- 5-amino-6-(D-ribitylamino)uracil butanedionetransferase (rxn03080): 6,7-dimethyl-8-(1-D-ribityl)lumazine + H(+) + phosphate + 2 H2O <=> 1-deoxy-L-glycero-tetrulose 4-phosphate + 4--1-D-Ribitylamino-5-aminouracil [cytoplasm]. Genes: peg.1497
- Geranyl-diphosphate:isopentenyl-diphosphate geranyltrans-transferase (rxn01466): (2E)-geranyl diphosphate + isopentenyl diphosphate => diphosphate + (2E,6E)-farnesyl diphosphate [cytoplasm]. Genes: peg.1124 or peg.520
- Farnesyl diphosphate:Isopentenyl diphosphate farnesyl cistransferase (rxn03843): (2E,6E)-farnesyl diphosphate + isopentenyl diphosphate => (2Z,6E,10E)-geranylgeranyl diphosphate + diphosphate [cytoplasm]. Genes: peg.752
- 6,7-Dimethyl-8-(1-D-ribityl)lumazine:6,7-dimethyl-8-(1-D-ribityl)lumazine 2,3-butanediyltransferase (rxn00048): 2 6,7-dimethyl-8-(1-D-ribityl)lumazine + H(+) => 4--1-D-Ribitylamino-5-aminouracil + riboflavin [cytoplasm]. Genes: peg.1495
- Phosphoenolpyruvate:D-erythrose-4-phosphate C-(1-carboxyvinyl)transferase (phosphate hydrolysing, 2-carboxy-2-oxoethyl-forming) (rxn01332): D-erythrose 4-phosphate + phosphoenolpyruvate + H2O => 7-phospho-2-dehydro-3-deoxy-D-arabino-heptonate + phosphate [cytoplasm]. Genes: peg.1008 or peg.1475
- GPPSYN-RXN (rxn01213): dimethylallyl diphosphate + isopentenyl diphosphate => (2E)-geranyl diphosphate + diphosphate [cytoplasm]. Genes: peg.1124 or peg.520

Group: Transferases: transferring alkyl or aryl groups, other than methyl groups (EC 2.5)
